Organism: Roseinatronobacter bogoriensis subsp. barguzinensis. Proteins placed by automatic annotation (unreviewed entries).

Sub-pathway: protein N(6)-(lipoyl)lysine from octanoyl-[acyl-carrier-protein]
Step 1 of 2: lipoyl(octanoyl) transferase (EC 2.3.1.181). Genes: lipB (BG454_09155, A0A2K8KIJ1)
  octanoyl-[ACP] + L-lysyl-[protein] = N(6)-octanoyl-L-lysyl-[protein] + holo-[ACP] + H(+) [RHEA:17665]
Step 2 of 2: lipoyl synthase (EC 2.8.1.8). Genes: lipA (BG454_11420, A0A2K8KBI4)
  [[Fe-S] cluster scaffold protein carrying a second [4Fe-4S](2+) cluster] + N(6)-octanoyl-L-lysyl-[protein] + 2 oxidized [2Fe-2S]-[ferredoxin] + 2 S-adenosyl-L-methionine + 4 H(+) = [[Fe-S] cluster scaffold protein] + N(6)-[(R)-dihydrolipoyl]-L-lysyl-[protein] + 4 Fe(3+) + 2 hydrogen sulfide + 2 5'-deoxyadenosine + 2 L-methionine + 2 reduced [2Fe-2S]-[ferredoxin] [RHEA:16585]

Pathway: protein lipoylation via endogenous pathway (protein modification) in Roseinatronobacter bogoriensis subsp. barguzinensis.
